Organism: Bradyrhizobium archetypum. Proteins placed by automatic annotation (unreviewed entries).

Sub-pathway: UDP from UMP (UMPK route)
Step 1 of 1: UMP kinase (EC 2.7.4.22). Genes: pyrH (HCN50_25225, A0A7Y4H984)
  UMP + ATP = UDP + ADP [RHEA:24400]

Sub-pathway: CTP from UDP
Step 2 of 2: CTP synthase (glutamine hydrolyzing) (EC 6.3.4.2). Genes: pyrG (HCN50_29185, A0A7Y4H9R1)
  UTP + L-glutamine + ATP + H2O = CTP + L-glutamate + ADP + phosphate + 2 H(+) [RHEA:26426]
  UTP + NH4(+) + ATP = CTP + ADP + phosphate + 2 H(+) [RHEA:16597]
  L-glutamine + H2O = L-glutamate + NH4(+) [RHEA:15889]

Pathway: CTP biosynthesis via de novo pathway (pyrimidine metabolism) in Bradyrhizobium archetypum.
